MapMan bin: External stimuli response > carbon dioxide > sensing and signalling
Species: Trochodendron aralioides
Database: MapMan bin assignment (PLAZA 5.0)
Identifier: 26.2.1
Parent bin: External stimuli response > carbon dioxide
Child terms with annotated genes: External stimuli response > carbon dioxide > sensing and signalling > bicarbonate signal transducer (RHC1) (1); External stimuli response > carbon dioxide > sensing and signalling > signal transducer kinase (HT1) (1); External stimuli response > carbon dioxide > sensing and signalling > signal transducer kinase (OST1) (3); External stimuli response > carbon dioxide > sensing and signalling > signal transducer kinase (CBC) (3)

External stimuli response > carbon dioxide > sensing and signalling > bicarbonate signal transducer (RHC1) (1):
- TAR375G0934

External stimuli response > carbon dioxide > sensing and signalling > signal transducer kinase (HT1) (1):
- TAR626G1884

External stimuli response > carbon dioxide > sensing and signalling > signal transducer kinase (OST1) (3):
TAR376G0737 TAR625G0599 TAR628G0230

External stimuli response > carbon dioxide > sensing and signalling > signal transducer kinase (CBC) (3):
- TAR374G1615
- TAR622G1140
- TAR371G0599
